Chorismate biosynthesis in Fusarium mangiferae

Class: Metabolic intermediate biosynthesis. Proteins placed by automatic annotation (unreviewed entries).

Sub-pathway: chorismate from D-erythrose 4-phosphate and phosphoenolpyruvate
Step 1 of 7: 3-deoxy-7-phosphoheptulonate synthase (EC 2.5.1.54). Genes: FMAN_00397 (A0A1L7U7G3), FMAN_15211 (A0A1L7U8F3)
  D-erythrose 4-phosphate + phosphoenolpyruvate + H2O = 7-phospho-2-dehydro-3-deoxy-D-arabino-heptonate + phosphate [RHEA:14717]
Step 6 of 7: 3-phosphoshikimate 1-carboxyvinyltransferase (EC 2.5.1.19); 3-dehydroquinate synthase (EC 4.2.3.4); 3-dehydroquinate dehydratase (EC 4.2.1.10); shikimate dehydrogenase (NADP(+)) (EC 1.1.1.25); shikimate kinase (EC 2.7.1.71). Genes: FMAN_12513 (A0A1L7TTG8)
  3-phosphoshikimate + phosphoenolpyruvate = 5-O-(1-carboxyvinyl)-3-phosphoshikimate + phosphate [RHEA:21256]
  7-phospho-2-dehydro-3-deoxy-D-arabino-heptonate = 3-dehydroquinate + phosphate [RHEA:21968]
  3-dehydroquinate = 3-dehydroshikimate + H2O [RHEA:21096]
  shikimate + NADP(+) = 3-dehydroshikimate + NADPH + H(+) [RHEA:17737]
  shikimate + ATP = 3-phosphoshikimate + ADP + H(+) [RHEA:13121]
Step 7 of 7: chorismate synthase (EC 4.2.3.5). Genes: FMAN_00243 (A0A1L7U508)
  5-O-(1-carboxyvinyl)-3-phosphoshikimate = chorismate + phosphate [RHEA:21020]

Not placed at a step:
Other members. Genes: FMAN_00101 (A0A1L7U4I1)
